# Apoptosis - multiple species - Ovis aries (sheep)
KEGG pathway oas04215
Organism: Ovis aries (sheep) (Eukaryotes > Animals > Mammals > Artiodactyla)
Projected from a reference pathway through KEGG orthologs, so not all of it need apply to this organism.
Class: Cellular Processes > Cell growth and death

Apoptosis is an evolutionarily conserved process used by multicellular organisms to developmentally regulate cell number or to eliminate cells that are potentially detrimental to the organism. The major players are caspases, caspase inhibitors, members of the Bcl-2 family of pro- and anti-apoptotic proteins and adaptors of the Ced-4/APAF-1 type. Mammals, by comparison with Caenorhabditis and Drosophila, exhibit highly complex extrinsic and intrinsic pathways for apoptosis induction. However, recent analyses of whole genome sequences from cnidarians (e.g. Hydra) suggest that the caspase and Bcl-2 families were already highly complex in cnidarians and that Caenorhabditis and Drosophila lost many of the genes involved in apoptosis.

Interactions and regulation (reference wiring, genes placed by orthology):
TNFRSF1A activates FADD.
FADD activates CASP8.
CASP8 activates CASP7.
BID group (BID, BCL2L11, PMAIP1, BBC3) inhibits BCL2 group (BCL2, BCL2L1, 101106158 [BCL2L1], 105610887 [BCL2L1]).
BCL2 group inhibits BAX and BAK1.
DIABLO inhibits BIRC2 group (BIRC2, BIRC3, XIAP, BIRC5).
BIRC2 group inhibits CASP9, CASP7 and CASP3.
CASP9 activates CASP7 and CASP3.
HTRA2 inhibits BIRC2 group.
SEPTIN4 inhibits BIRC2 group.
101104844 [CYC] group (101104844 [CYC], 101107359 [CYC], 101110611 [CYC], 101111101 [CYC], 101113375 [CYC], 101117527 [CYC], 101118037 [CYC], 101123328 [CYC], 105602596 [CYC], 105603035 [CYC], 106990092 [CYC], 106990363 [CYC], 114108777 [CYC], 114113248 [CYC], 114115222 [CYC], 114115598 [CYC], 114115604 [CYC], 114115652 [CYC], 114117847 [CYC]) activates APAF1.
APAF1 activates CASP9.
MAPK8/MAPK10/MAPK9 indirectly activates APAF1.
BIRC7 inhibits CASP7.
NGFR activates FADD.
BCL2L1/101106158 [BCL2L1]/105610887 [BCL2L1] inhibits BAK1.

Genes:
APAF1 (100135699): apoptotic protease-activating factor 1 isoform X2 [K02084]
BAX (443059): apoptosis regulator BAX isoform X1 [K02159]
BCL2 (101119602): apoptosis regulator Bcl-2 isoform X1 [K02161]
CASP3 (443031): caspase-3 isoform X1 [K02187; EC 3.4.22.56]
FADD (101116783): FAS-associated death domain protein [K02373]
BOK (101122750): Bcl-2-related ovarian killer protein [K02561]
NGFR (101119064): tumor necrosis factor receptor superfamily member 16 [K02583]
TNFRSF1A (100135698): tumor necrosis factor receptor superfamily member 1A precursor [K03158]
CASP7 (101122741): caspase-7 isoform X2 [K04397; EC 3.4.22.60]
CASP8 (101107334): caspase-8 isoform X1 [K04398; EC 3.4.22.61]
CASP9 (101110953): caspase-9 isoform X2 [K04399; EC 3.4.22.62]
MAPK8 (101116201): mitogen-activated protein kinase 8 isoform X1 [K04440; EC 2.7.11.24]
MAPK10 (101120665): mitogen-activated protein kinase 10 isoform X2 [K04440; EC 2.7.11.24]
MAPK9 (101120826): mitogen-activated protein kinase 9 isoform X1 [K04440; EC 2.7.11.24]
101106158: bcl-2-like protein 1 [K04570]
105610887: LOW QUALITY PROTEIN: bcl-2-like protein 1 [K04570]
BCL2L1 (443061): bcl-2-like protein 1 [K04570]
XIAP (101116381): E3 ubiquitin-protein ligase XIAP isoform X2 [K04725; EC 2.3.2.27]
BID (101117837): BH3-interacting domain death agonist isoform X2 [K04726]
BECN1 (100913170): beclin-1 isoform X1 [K08334]
BECN2 (101108148): beclin-2 [K08334]
HTRA2 (101120228): serine protease HTRA2, mitochondrial [K08669; EC 3.4.21.108]
BIRC5 (101123390): baculoviral IAP repeat-containing protein 5 [K08731]
101104844: cytochrome c-like [K08738]
101107359: cytochrome c [K08738]
101110611: cytochrome c-like [K08738]
101111101: cytochrome c-like [K08738]
101113375: cytochrome c-like [K08738]
101117527: cytochrome c [K08738]
101118037: cytochrome c-like [K08738]
101123328: cytochrome c-like [K08738]
105602596: cytochrome c-like [K08738]
105603035: cytochrome c-like [K08738]
106990092: cytochrome c [K08738]
106990363: cytochrome c-like [K08738]
114108777: cytochrome c [K08738]
114113248: cytochrome c-like [K08738]
114115222: cytochrome c [K08738]
114115598: cytochrome c-like [K08738]
114115604: cytochrome c-like [K08738]
114115652: cytochrome c-like [K08738]
114117847: cytochrome c-like [K08738]
PMAIP1 (101102359): phorbol-12-myristate-13-acetate-induced protein 1 [K10131]
BBC3 (101123490): bcl-2-binding component 3 isoform X2 [K10132]
DIABLO (101121971): diablo [K10522]
BIRC6 (101103635): baculoviral IAP repeat-containing protein 6 isoform X4 [K10586; EC 2.3.2.23]
BAK1 (443062): bcl-2 homologous antagonist/killer [K14021]
BIRC2 (101119930): baculoviral IAP repeat-containing protein 2 isoform X1 [K16060]
BIRC3 (101120189): baculoviral IAP repeat-containing protein 3 [K16060]
BIRC7 (101110435): baculoviral IAP repeat-containing protein 7/8 [K16061]
BCL2L11 (100505402): bcl-2-like protein 11 isoform X1 [K16341]
SEPTIN4 (101101998): septin-4 isoform X2 [K16943]
